NAD Metabolism in Methylophaga muralis Bur 1
Subsystem of EMBL GEMs Methylophaga muralis Bur 1, a genome-scale metabolic model of Methylophaga muralis Bur 1. It holds 4 reactions and 3 genes.
The model file names no subsystems; reactions are grouped by the subsystem or pathway that their identifiers have in BiGG, VMH, KEGG or MetaCyc, so a group may be only a fragment of its pathway.

1. Nicotinate-mononucleotide adenylyltransferase (NADS2), EC 6.3.5.1
   ATP + Deamino-NAD+ + L-Glutamine + H2O => AMP + L-Glutamate + H+ + NAD+ + Diphosphate  (cytosol)
   Genes: WP_069296232.1

2. Nicotinamide ribonucleotide phosphohydrolase (NMNHYD), EC 3.1.3.5
   H2O + NMN => Phosphate + N Ribosylnicotinamide C11H15N2O5  (cytosol)
   Genes: WP_069296234.1 or WP_084002904.1

3. Nicotinate D-ribonucleotide synthase (ATP) (NICRNS), EC 2.7.1.173
   ATP + Nicotinate D-ribonucleoside => ADP + H+ + Nicotinate D-ribonucleotide  (cytosol)
   Genes: WP_069296234.1 or WP_084002904.1

4. 5'-nucleotidase (NT5C), EC 3.1.3.5
   H2O + Nicotinate D-ribonucleotide => Phosphate + Nicotinate D-ribonucleoside  (cytosol)

Genes: WP_069296232.1, WP_069296234.1, WP_084002904.1